Galactose metabolism in Altererythrobacter epoxidivorans

Class: Carbohydrate metabolism. Proteins placed by automatic annotation (unreviewed entries).

Member: UDP-glucose 4-epimerase (EC 5.1.3.2). Genes: AMC99_00209 (A0A0M4MTN5)
  UDP-alpha-D-glucose = UDP-alpha-D-galactose [RHEA:22168]
